Organism: Dianthus caryophyllus
Source: CarnationCyc enzyme list, placed on PMN pathways by enzyme name (computationally predicted pathway/genome database)

Reactions in order:
1. carbamate + 2 H+ => CO2 + ammonium (EC 4.2.1.104; spontaneous)
   follows step 3
2. CO2 + H2O <=> hydrogen carbonate + H+ (EC 4.2.1.1)
   enzyme: carbonic anhydrase, encoded by DCA16976, DCA29291, DCA54490, DCA1898, DCA44105, DCA5141, DCA26858, DCA8712, DCA48092, DCA14391
3. cyanate + hydrogen carbonate + H+ => carbamate + CO2 (EC 4.2.1.104)
   enzyme: cyanase, encoded by DCA1872, DCA57551

Genes (12): DCA16976, DCA29291, DCA54490, DCA1898, DCA44105, DCA5141, DCA26858, DCA8712, DCA48092, DCA14391, DCA1872, DCA57551

Pathway name: cyanate degradation

Identifier: CYANCAT-PWY
Synonyms: cyanate catabolism
Pathway class: Detoxification; Nitrogen Compound Metabolism
Evidence in the reference record: experimental

Summary (from the reference record of this pathway):
General background: The catabolic activities involved in the degradation of cyanate in plants correspond to the outlined pathway in microorganisms [PMID 12232176]. The first enzyme, catalyzing the hydratation of cyanate to form the intermediate carbamate and final products ammonia and carbon dioxide (former EC 4.3.99.1 has been changed to the present EC 4.2.1.104) has not yet been identified in Arabidopsis. The second step catalyzed by carbonic anhydrase (syn. carbonate dehydratase - EC 4.2.1.1) comprises the reversible hydration of CO2 to bicarbonate, a reaction underlying many diverse physiological processes [PMID 8673298]. About the pathway: Carbonic anhydrases (CA's) in plants are divided into three groups, α-CA, β-CA and γ-CA. Carbon anhydrases are zinc metalloenzymes representing one of the most abundant soluble proteins in leaves of higher plants. Although identified in the three domains of life: archaea, bacteria and plants, underlining their vital metabolic importance, none of the carbonic anhydrases have been characterized in plants on a biochemical basis. However, their various functions exceeding the mere detoxification of cyanate has been the late focus in research elucidating the catalytic function [PMID 12147257] and role of CA's in plant metabolism. To date eight α-CAs, six β-CAs [PMID 17407539] and three γ-CAs (plus two γ-CA like proteins) [PMID 15604675] [PMID 16407270] have been identified in Arabidopsis thaliana. The familie of β-CA, restricted to plants and other eucaryotes [PMID 8673298] has been found to be involved in maintaining the supply of CO2 for Rubisco in the chloroplast [PMID 1463847] [PMID 8029363] or as a cytosolic enzyme catalyzing bicarbonate synthesis to feed the PEP carboxylase [PMID 7520589]. Β-carbonic anhydrases are targeted toward chloroplast (βCA1, βCA5), cytosol (β-CA2, β-CA3), plasma membrane (β-CA4) and mitochondria (β-CA6). This targeting and specific induced expression of those genes indicates that β-CA's play particular roles in the various compartments, tissues and organs of plants [PMID 17407539]. The γ-CA's, including the γ-CA like proteins have been demonstrated to be part of the complex of mitochondrial complex I [PMID 15821992] forming one out of three subcomplexes, i.e. the spherical extra matrix domain [PMID 16407270].
